Porphyrin metabolism - Syntrophobacter fumaroxidans
KEGG pathway sfu00860
Organism: Syntrophobacter fumaroxidans (Prokaryotes > Bacteria > Thermodesulfobacteriota > Syntrophobacter)
Derived from the reference map by orthology, which does not show that the pathway is active here.
Class: Metabolism > Metabolism of cofactors and vitamins

[Heme biosynthesis, archaea, siroheme => heme (module M00847, complete in this genome)]
1. Siroheme => 12,18-Didecarboxysiroheme. Siroheme <=> 12,18-Didecarboxysiroheme + 2 CO2 (R12000, EC 4.1.1.111). Catalysed by siroheme decarboxylase: Sfum_4037.
2. 12,18-Didecarboxysiroheme <=> Fe-coproporphyrin III (R12001). Catalysed by Fe-coproporphyrin III synthase: Sfum_3056.
3. Fe-coproporphyrin III => Heme. Fe-coproporphyrin III + 2 S-Adenosyl-L-methionine <=> Heme + 2 CO2 + 2 5'-Deoxyadenosine + 2 L-Methionine (R12002, EC 1.3.98.6). Catalysed by AdoMet-dependent heme synthase: Sfum_3058.

[Cobalamin biosynthesis, anaerobic, uroporphyrinogen III => sirohydrochlorin => cobyrinate a,c-diamide (module M00924, partly present)]
1. Uroporphyrinogen III => Precorrin 2. 2 S-Adenosyl-L-methionine + Uroporphyrinogen III <=> 2 S-Adenosyl-L-homocysteine + Precorrin 2 (R03194, EC 2.1.1.107). Catalysed by uroporphyrinogen III methyltransferase / synthase: Sfum_3201.
2. Precorrin 2 => Sirohydrochlorin. Precorrin 2 + NAD+ <=> Sirohydrochlorin + NADH + H+ (R03947, EC 1.3.1.76). Catalysed by precorrin-2 dehydrogenase: Sfum_1588.
3. Sirohydrochlorin => Cobalt-sirohydrochlorin. Sirohydrochlorin + Cobalt ion <=> Cobalt-sirohydrochlorin + 2 H+ (R05807, EC 4.99.1.3). Catalysed by sirohydrochlorin cobaltochelatase: Sfum_1101, Sfum_2745.
4. Cobalt-sirohydrochlorin => Cobalt-factor III. Cobalt-sirohydrochlorin + S-Adenosyl-L-methionine <=> Cobalt-factor III + S-Adenosyl-L-homocysteine (R05808, EC 2.1.1.151). Catalysed by precorrin-2/cobalt-factor-2 C20-methyltransferase: Sfum_2135.
5. Cobalt-factor III => Cobalt-precorrin 4. Reaction R11580. No gene is listed for this step.
6. Cobalt-precorrin 4 => Cobalt-precorrin 5A. Cobalt-precorrin 4 + S-Adenosyl-L-methionine <=> Cobalt-precorrin 5A + S-Adenosyl-L-homocysteine (R05810, EC 2.1.1.271). Catalysed by precorrin-4/cobalt-precorrin-4 C11-methyltransferase: Sfum_2129.
7. Cobalt-precorrin 5A => Cobalt-precorrin 5B. Reaction R07772. No gene is listed for this step.
8. Cobalt-precorrin 5B => Cobalt-precorrin 6. Cobalt-precorrin 5B + S-Adenosyl-L-methionine <=> Cobalt-precorrin 6 + S-Adenosyl-L-homocysteine (R07773, EC 2.1.1.195). Catalysed by cobalt-precorrin-5B (C1)-methyltransferase: Sfum_2131.
9. Cobalt-precorrin 6 => Cobalt-dihydro-precorrin 6. Reaction R05812. No gene is listed for this step.
10. Cobalt-dihydro-precorrin 6 => Cobalt-precorrin 7. Cobalt-dihydro-precorrin 6 + S-Adenosyl-L-methionine <=> Cobalt-precorrin 7 + S-Adenosyl-L-homocysteine + CO2 (R07774, EC 2.1.1.196). Catalysed by precorrin-6B C5,15-methyltransferase / cobalt-precorrin-6B C5,C15-methyltransferase: Sfum_2130.
11. Cobalt-precorrin 7 => Cobalt-precorrin 8. Cobalt-precorrin 7 + S-Adenosyl-L-methionine <=> Cobalt-precorrin 8 + S-Adenosyl-L-homocysteine (R07775, EC 2.1.1.289). Catalysed by precorrin-6B C5,15-methyltransferase / cobalt-precorrin-6B C5,C15-methyltransferase: Sfum_2130.
12. Cobalt-precorrin 8 <=> Cobyrinate (R05814, EC 5.4.99.60). Catalysed by precorrin-8X/cobalt-precorrin-8 methylmutase: Sfum_2136.
13. Cobyrinate => Cob(II)yrinate a,c diamide. Cobyrinate + 2 L-Glutamine + 2 ATP + 2 H2O <=> Cob(II)yrinate a,c diamide + 2 L-Glutamate + 2 ADP + 2 Orthophosphate (R05815, EC 6.3.5.11). Catalysed by cobyrinic acid a,c-diamide synthase: Sfum_1740, Sfum_4044.

[Cobalamin biosynthesis, cobyrinate a,c-diamide => cobalamin (module M00122, partly present)]
1. Cob(II)yrinate a,c diamide => Adenosyl cobyrinate a,c diamide. 2 ATP + 2 Cob(II)yrinate a,c diamide + [Reduced NADPH---hemoprotein reductase] <=> 2 Triphosphate + 2 Adenosyl cobyrinate a,c diamide + [Oxidized NADPH---hemoprotein reductase] (R12184, EC 2.5.1.17). Catalysed by cob(I)alamin adenosyltransferase: Sfum_1759; cob(I)alamin adenosyltransferase: Sfum_1039, Sfum_2669.
2. Adenosyl cobyrinate a,c diamide => Adenosyl cobyrinate hexaamide. Adenosyl cobyrinate a,c diamide + 4 L-Glutamine + 4 ATP + 4 H2O <=> Adenosyl cobyrinate hexaamide + 4 L-Glutamate + 4 Orthophosphate + 4 ADP (R05225, EC 6.3.5.10). Catalysed by adenosylcobyric acid synthase: Sfum_1739.
3. Adenosyl cobyrinate hexaamide => Adenosyl cobinamide. ATP + Adenosyl cobyrinate hexaamide + (R)-1-Aminopropan-2-ol <=> ADP + Orthophosphate + Adenosyl cobinamide (R07302, EC 6.3.1.10). Catalysed by adenosylcobinamide-phosphate synthase: Sfum_1738.
4. Adenosyl cobinamide => Adenosyl cobinamide phosphate. Adenosyl cobinamide + ATP <=> Adenosyl cobinamide phosphate + ADP (R05221, EC 2.7.1.156). Catalysed by adenosylcobinamide kinase / adenosylcobinamide-phosphate guanylyltransferase: Sfum_2608. Alternatively: Adenosyl cobinamide + GTP <=> Adenosyl cobinamide phosphate + GDP (R06558, EC 2.7.1.156). Catalysed by adenosylcobinamide kinase / adenosylcobinamide-phosphate guanylyltransferase: Sfum_2608.
  Alternative to steps 3-4: Adenosyl cobyrinate hexaamide => Adenosyl cobinamide phosphate. Adenosyl cobyrinate hexaamide + D-1-Aminopropan-2-ol O-phosphate + ATP <=> Adenosyl cobinamide phosphate + ADP + Orthophosphate (R06529, EC 6.3.1.10). Catalysed by adenosylcobinamide-phosphate synthase: Sfum_1738.
5. Adenosyl cobinamide phosphate => Adenosine-GDP-cobinamide. Adenosyl cobinamide phosphate + GTP <=> Adenosine-GDP-cobinamide + Diphosphate (R05222, EC 2.7.7.62). Catalysed by adenosylcobinamide kinase / adenosylcobinamide-phosphate guanylyltransferase: Sfum_2608.
6. New starting compound: Dimethylbenzimidazole => N1-(5-Phospho-alpha-D-ribosyl)-5,6-dimethylbenzimidazole. Nicotinate D-ribonucleotide + Dimethylbenzimidazole <=> Nicotinate + N1-(5-Phospho-alpha-D-ribosyl)-5,6-dimethylbenzimidazole + H+ (R04148, EC 2.4.2.21). Catalysed by nicotinate-nucleotide--dimethylbenzimidazole phosphoribosyltransferase: Sfum_0323.
7. N1-(5-Phospho-alpha-D-ribosyl)-5,6-dimethylbenzimidazole => alpha-Ribazole. Reaction R04594. No gene is listed for this step.
8. Adenosine-GDP-cobinamide + alpha-Ribazole => Cobamide coenzyme. Cobamide coenzyme + GMP <=> Adenosine-GDP-cobinamide + alpha-Ribazole (R05223, EC 2.7.8.26). Catalysed by adenosylcobinamide-GDP ribazoletransferase: Sfum_2609.

[Siroheme biosynthesis, glutamyl-tRNA => siroheme (module M00846, partly present)]
1. L-Glutamyl-tRNA(Glu) => (S)-4-Amino-5-oxopentanoate. L-Glutamyl-tRNA(Glu) + NADPH + H+ <=> (S)-4-Amino-5-oxopentanoate + tRNA(Glu) + NADP+ (R04109, EC 1.2.1.70). Catalysed by glutamyl-tRNA reductase: Sfum_1590.
2. (S)-4-Amino-5-oxopentanoate => 5-Aminolevulinate. 5-Aminolevulinate <=> (S)-4-Amino-5-oxopentanoate (R02272, EC 5.4.3.8). Catalysed by glutamate-1-semialdehyde 2,1-aminomutase: Sfum_1608.
3. 5-Aminolevulinate => Porphobilinogen. 2 5-Aminolevulinate <=> Porphobilinogen + 2 H2O (R00036, EC 4.2.1.24). Catalysed by porphobilinogen synthase: Sfum_3057.
4. Porphobilinogen => Hydroxymethylbilane. 4 Porphobilinogen + H2O <=> Hydroxymethylbilane + 4 Ammonia (R00084, EC 2.5.1.61). Catalysed by hydroxymethylbilane synthase: Sfum_3202.
5. Hydroxymethylbilane => Uroporphyrinogen III. Hydroxymethylbilane <=> Uroporphyrinogen III + H2O (R03165, EC 4.2.1.75). Catalysed by uroporphyrinogen III methyltransferase / synthase: Sfum_3201.
6. Uroporphyrinogen III => Precorrin 2. Reaction R03194 (Sfum_3201), as in step 1 of module M00924.
7. Precorrin 2 => Sirohydrochlorin. Reaction R03947 (Sfum_1588), as in step 2 of module M00924.
8. Sirohydrochlorin => Siroheme. Reaction R02864. No gene is listed for this step.

[Cobalamin biosynthesis, aerobic, uroporphyrinogen III => precorrin 2 => cobyrinate a,c-diamide (module M00925, partly present)]
1. Uroporphyrinogen III => Precorrin 2. Reaction R03194 (Sfum_3201), as in step 1 of module M00924.
2. Precorrin 2 => Precorrin 3A. S-Adenosyl-L-methionine + Precorrin 2 <=> S-Adenosyl-L-homocysteine + Precorrin 3A + H+ (R03948, EC 2.1.1.130). Catalysed by precorrin-2/cobalt-factor-2 C20-methyltransferase: Sfum_2135.
3. Precorrin 3A => Precorrin 3B. Reaction R05217. No gene is listed for this step.
4. Precorrin 3B => Precorrin 4. Reaction R05180. No gene is listed for this step.
5. Precorrin 4 => Precorrin 5. S-Adenosyl-L-methionine + Precorrin 4 <=> S-Adenosyl-L-homocysteine + Precorrin 5 (R05181, EC 2.1.1.133). Catalysed by precorrin-4/cobalt-precorrin-4 C11-methyltransferase: Sfum_2129.
6. Precorrin 5 => Precorrin 6X. Reaction R05219. No gene is listed for this step.
7. Precorrin 6X => Precorrin 6Y. Reaction R05150. No gene is listed for this step.
8. Precorrin 6Y => Precorrin 8X. 2 S-Adenosyl-L-methionine + Precorrin 6Y <=> 2 S-Adenosyl-L-homocysteine + Precorrin 8X + CO2 (R05149, EC 2.1.1.132). Catalysed by precorrin-6B C5,15-methyltransferase / cobalt-precorrin-6B C5,C15-methyltransferase: Sfum_2130.
9. Precorrin 8X <=> Hydrogenobyrinate (R05177, EC 5.4.99.61). Catalysed by precorrin-8X/cobalt-precorrin-8 methylmutase: Sfum_2136.
10. Hydrogenobyrinate => Hydrogenobyrinate a,c diamide. Hydrogenobyrinate + 2 L-Glutamine + 2 ATP + 2 H2O <=> Hydrogenobyrinate a,c diamide + 2 Orthophosphate + 2 L-Glutamate + 2 ADP (R05224, EC 6.3.5.9). Catalysed by cobyrinic acid a,c-diamide synthase: Sfum_1740, Sfum_4044.
11. Hydrogenobyrinate a,c diamide => Cob(II)yrinate a,c diamide. Hydrogenobyrinate a,c diamide + Cobalt ion + ATP + H2O <=> Cob(II)yrinate a,c diamide + Orthophosphate + ADP + H+ (R05227, EC 6.6.1.2). Catalysed by cobaltochelatase CobN: Sfum_0496.

[Further reactions]
  L-Glutamate => L-Glutamyl-tRNA(Glu). tRNA(Glu) + L-Glutamate + ATP <=> L-Glutamyl-tRNA(Glu) + Diphosphate + AMP (R05578, EC 6.1.1.17). Catalysed by glutamyl-tRNA synthetase: Sfum_1366.
  Cob(I)yrinate a,c diamide => Adenosyl cobyrinate a,c diamide. Cob(I)yrinate a,c diamide + ATP <=> Adenosyl cobyrinate a,c diamide + Triphosphate (R05220, EC 2.5.1.17). Catalysed by cob(I)alamin adenosyltransferase: Sfum_1759; cob(I)alamin adenosyltransferase: Sfum_1039, Sfum_2669.
  Protoporphyrin => Magnesium protoporphyrin. ATP + Protoporphyrin + Magnesium cation + H2O <=> ADP + Orthophosphate + Magnesium protoporphyrin + 2 H+ (R03877, EC 6.6.1.1). Catalysed by magnesium chelatase subunit D: Sfum_0498; magnesium chelatase subunit I: Sfum_0497.
  Cob(I)alamin => Cobamide coenzyme. ATP + Cob(I)alamin <=> Triphosphate + Cobamide coenzyme (R01492, EC 2.5.1.17). Catalysed by cob(I)alamin adenosyltransferase: Sfum_1759; cob(I)alamin adenosyltransferase: Sfum_1039, Sfum_2669.
  L-Threonine O-3-phosphate => D-1-Aminopropan-2-ol O-phosphate. L-Threonine O-3-phosphate <=> D-1-Aminopropan-2-ol O-phosphate + CO2 (R06530, EC 4.1.1.81). Catalysed by threonine-phosphate decarboxylase: Sfum_1737.
  Cobinamide => Adenosyl cobinamide. ATP + Cobinamide <=> Triphosphate + Adenosyl cobinamide (R07268, EC 2.5.1.17). Catalysed by cob(I)alamin adenosyltransferase: Sfum_1759; cob(I)alamin adenosyltransferase: Sfum_1039, Sfum_2669.

[Modules complete in this genome]
  Heme biosynthesis, archaea, siroheme => heme (M00847)
